Propanoate metabolism - Gambusia affinis (western mosquitofish)
KEGG pathway gaf00640
Organism: Gambusia affinis (western mosquitofish) (Eukaryotes > Animals > Fishes > other Teleostei)
Projected from a reference pathway through KEGG orthologs, so not all of it need apply to this organism.
Class: Metabolism > Carbohydrate metabolism

Propanoyl-CoA metabolism, propanoyl-CoA => succinyl-CoA (module M00741, complete in this genome)
(1) Propanoyl-CoA => (S)-Methylmalonyl-CoA. ATP + Propanoyl-CoA + HCO3- <=> ADP + Orthophosphate + (S)-Methylmalonyl-CoA (R01859, EC 6.4.1.3). Catalysed by propionyl-CoA carboxylase alpha subunit: pcca (122842161); propionyl-CoA carboxylase beta subunit: pccb (122846327).
(2) (S)-Methylmalonyl-CoA <=> (R)-Methylmalonyl-CoA. (R)-Methylmalonyl-CoA <=> (S)-Methylmalonyl-CoA (R02765, EC 5.1.99.1). Catalysed by methylmalonyl-CoA/ethylmalonyl-CoA epimerase: mcee (122822341).
(3) (R)-Methylmalonyl-CoA <=> Succinyl-CoA (R00833, EC 5.4.99.2). Catalysed by methylmalonyl-CoA mutase: mmut (122825237).

Malonate semialdehyde pathway, propanoyl-CoA => acetyl-CoA (module M00013, partly present)
(1) Propanoyl-CoA <=> Propenoyl-CoA. Electron-transferring flavoprotein + Propanoyl-CoA <=> Reduced electron-transferring flavoprotein + Propenoyl-CoA (R04432, EC 1.3.8.1). Catalysed by butyryl-CoA dehydrogenase: acads (122846874). Alternatively: Propanoyl-CoA + Oxygen <=> Propenoyl-CoA + Hydrogen peroxide (R12356, EC 1.3.3.6). Catalysed by acyl-CoA oxidase: acox1 (122830243), acox3 (122820471).
(2) Propenoyl-CoA <=> 3-Hydroxypropionyl-CoA. 3-Hydroxypropionyl-CoA <=> Propenoyl-CoA + H2O (R03045, EC 4.2.1.17). Catalysed by enoyl-CoA hydratase: echs1 (122842314); enoyl-CoA hydratase / 3-hydroxyacyl-CoA dehydrogenase / 3,2-trans-enoyl-CoA isomerase: ehhadh (122839879); enoyl-CoA hydratase / long-chain 3-hydroxyacyl-CoA dehydrogenase: hadhab (122845967).
(3) 3-Hydroxypropionyl-CoA => 3-Hydroxypropanoate. 3-Hydroxypropanoate + CoA <=> 3-Hydroxypropionyl-CoA + H2O (R03158, EC 3.1.2.4). Catalysed by 3-hydroxyisobutyryl-CoA hydrolase: hibch (122839994).
(4) 3-Hydroxypropanoate <=> 3-Oxopropanoate. Reaction R01608. No gene is listed for this step.
(5) 3-Oxopropanoate => Acetyl-CoA. 3-Oxopropanoate + CoA + NAD+ <=> Acetyl-CoA + CO2 + NADH + H+ (R00705, EC 1.2.1.18, 1.2.1.27). Catalysed by malonate-semialdehyde dehydrogenase (acetylating) / methylmalonate-semialdehyde dehydrogenase: aldh6a1 (122846386), 122824986. Alternatively: 3-Oxopropanoate + CoA + NADP+ <=> Acetyl-CoA + CO2 + NADPH + H+ (R00706, EC 1.2.1.18). Catalysed by malonate-semialdehyde dehydrogenase (acetylating) / methylmalonate-semialdehyde dehydrogenase: aldh6a1, 122824986.

Further reactions
  Propanoyl-CoA <=> Propionyladenylate. Propionyladenylate + CoA <=> AMP + Propanoyl-CoA (R00926, EC 6.2.1.1, 6.2.1.17). Catalysed by acetyl-CoA synthetase: acss2 (122830410), acss1 (122825184), acss2l (122840875); propionyl-CoA synthetase: acss3 (122826338).
  Propionyladenylate <=> Propanoate. ATP + Propanoate <=> Diphosphate + Propionyladenylate (R01354, EC 6.2.1.1, 6.2.1.17). Catalysed by acetyl-CoA synthetase: acss2, acss1, acss2l; propionyl-CoA synthetase: acss3.
  Thiamin diphosphate + 2-Oxobutanoate => 2-(alpha-Hydroxypropyl)thiamine diphosphate. 2-Oxobutanoate + Thiamin diphosphate <=> 2-(alpha-Hydroxypropyl)thiamine diphosphate + CO2 (R10996, EC 1.2.4.4). Catalysed by 2-oxoisovalerate dehydrogenase E1 component subunit alpha: bckdha (122832584); 2-oxoisovalerate dehydrogenase E1 component subunit beta: bckdhb (122831756).
  2-(alpha-Hydroxypropyl)thiamine diphosphate + Enzyme N6-(lipoyl)lysine <=> Enzyme N6-(S-propyldihydrolipoyl)lysine + Thiamin diphosphate (R10997, EC 1.2.4.4). Catalysed by 2-oxoisovalerate dehydrogenase E1 component subunit alpha: bckdha; 2-oxoisovalerate dehydrogenase E1 component subunit beta: bckdhb.
  Enzyme N6-(S-propyldihydrolipoyl)lysine => Enzyme N6-(dihydrolipoyl)lysine + Propanoyl-CoA. Propanoyl-CoA + Enzyme N6-(dihydrolipoyl)lysine <=> CoA + Enzyme N6-(S-propyldihydrolipoyl)lysine (R10998, EC 2.3.1.168). Catalysed by 2-oxoisovalerate dehydrogenase E2 component (dihydrolipoyl transacylase): dbt (122836039).
  Enzyme N6-(dihydrolipoyl)lysine => Enzyme N6-(lipoyl)lysine. Enzyme N6-(dihydrolipoyl)lysine + NAD+ <=> Enzyme N6-(lipoyl)lysine + NADH + H+ (R07618, EC 1.8.1.4). Catalysed by dihydrolipoyl dehydrogenase: dldh (122836063).
  beta-Alanine <=> 3-Oxopropanoate. beta-Alanine + 2-Oxoglutarate <=> 3-Oxopropanoate + L-Glutamate (R00908, EC 2.6.1.19). Catalysed by 4-aminobutyrate aminotransferase / (S)-3-amino-2-methylpropionate transaminase: abat (122821299).
  Acetyl-CoA => Malonyl-CoA. ATP + Acetyl-CoA + HCO3- <=> ADP + Orthophosphate + Malonyl-CoA (R00742, EC 6.4.1.2). Catalysed by acetyl-CoA carboxylase / biotin carboxylase 2: acacb (122828188); acetyl-CoA carboxylase / biotin carboxylase 1: acaca (122844737).
  Malonyl-CoA => Acetyl-CoA. Malonyl-CoA <=> Acetyl-CoA + CO2 (R00233, EC 4.1.1.9). Catalysed by malonyl-CoA decarboxylase: mlycd (122835117).
  (S)-Methylmalonyl-CoA => Propanoyl-CoA. (S)-Methylmalonyl-CoA <=> Propanoyl-CoA + CO2 (R00923, EC 4.1.1.-). Catalysed by ethylmalonyl-CoA/methylmalonyl-CoA decarboxylase: echdc1 (122831591).
  (S)-Methylmalonate semialdehyde => Propanoyl-CoA. (S)-Methylmalonate semialdehyde + CoA + NAD+ <=> Propanoyl-CoA + CO2 + NADH + H+ (R00935, EC 1.2.1.27). Catalysed by malonate-semialdehyde dehydrogenase (acetylating) / methylmalonate-semialdehyde dehydrogenase: aldh6a1, 122824986.
  Succinate <=> Succinyl-CoA. GTP + Succinate + CoA <=> GDP + Orthophosphate + Succinyl-CoA (R00432, EC 6.2.1.4). Catalysed by succinyl-CoA synthetase alpha subunit: suclg1 (122829487); succinyl-CoA synthetase beta subunit: suclg2 (122834359), sucla2 (122839823).
  2-Hydroxybutanoic acid <=> 2-Oxobutanoate. 2-Hydroxybutanoic acid + NAD+ <=> 2-Oxobutanoate + NADH + H+ (R01000, EC 1.1.1.27). Catalysed by L-lactate dehydrogenase: ldhba (122826050), ldha (122835760), ldhbb (122835792).

Compounds on the reference map, across all species
Acetyl-CoA; Succinate; Thiamin diphosphate; Malonyl-CoA; Succinyl-CoA; beta-Alanine; Propanoyl-CoA; 2-Oxobutanoate; Glycerone phosphate; Propanoate; (S)-Lactate; 3-Oxopropanoate; (S)-Lactaldehyde; Propanal; Acrylic acid; Methylglyoxal; Propane-1,2-diol; (S)-Methylmalonyl-CoA; Propynoate; Lactoyl-CoA; Propenoyl-CoA; 3-Hydroxypropanoate; (R)-Methylmalonyl-CoA; Methylmalonate; 2-Methylcitrate; beta-Alanyl-CoA; Propanoyl phosphate; (Z)-But-2-ene-1,2,3-tricarboxylate; (2S,3R)-3-Hydroxybutane-1,2,3-tricarboxylate; Hydroxyacetone; 3-Hydroxypropionyl-CoA; Propane-1-ol; Propionyladenylate; 2-Hydroxybutanoic acid; 3-Oxopropionyl-CoA; (S)-Methylmalonate semialdehyde; Enzyme N6-(lipoyl)lysine; Enzyme N6-(dihydrolipoyl)lysine; 2-(alpha-Hydroxypropyl)thiamine diphosphate; Enzyme N6-(S-propyldihydrolipoyl)lysine; 2-Methyl-trans-aconitate

Modules complete in this genome
  Propanoyl-CoA metabolism, propanoyl-CoA => succinyl-CoA (M00741)

Related pathways
  Glycolysis / Gluconeogenesis; Citrate cycle (TCA cycle); Glycine, serine and threonine metabolism; Cysteine and methionine metabolism; Valine, leucine and isoleucine degradation; beta-Alanine metabolism; Pyruvate metabolism; Pantothenate and CoA biosynthesis
